A KEGG organism pathway
Organism: Nymphaea colorata (blue-petal water lily) (Eukaryotes > Plants > Basal angiosperms > Water-lily family)
The steps and any description are KEGG's general ones. This genome's genes are matched to them by orthology.

[Reactions]
  Formamide => Ammonia. Formamide + H2O <=> Formate + Ammonia (R00524, EC 3.5.1.49). Catalysed by formamidase: 116252914, 116245581.
  Hydrogen cyanide + L-Cysteine => 3-Cyano-L-alanine. L-Cysteine + Hydrogen cyanide <=> Hydrogen sulfide + 3-Cyano-L-alanine (R03524, EC 4.4.1.9). Catalysed by L-3-cyanoalanine synthase/ cysteine synthase: 116265690.
  3-Cyano-L-alanine => L-Aspartate. 3-Cyano-L-alanine + 2 H2O <=> L-Aspartate + Ammonia (R00486, EC 3.5.5.4). Catalysed by beta-cyano-L-alanine hydratase/nitrilase: 116267212.
  L-Asparagine => L-Aspartate. L-Asparagine + H2O <=> L-Aspartate + Ammonia (R00485, EC 3.5.1.1). Catalysed by L-asparaginase / beta-aspartyl-peptidase: 116257103, 116259988.
  3-Cyano-L-alanine => L-Asparagine. L-Asparagine <=> 3-Cyano-L-alanine + H2O (R01267, EC 3.5.5.4, 4.2.1.65). Catalysed by beta-cyano-L-alanine hydratase/nitrilase: 116267212.
  3-Cyano-L-alanine => gamma-Glutamyl-beta-cyanoalanine. 3-Cyano-L-alanine + L-Glutamate <=> gamma-Glutamyl-beta-cyanoalanine + H2O (R03970, EC 2.3.2.2). Catalysed by gamma-glutamyltranspeptidase / glutathione hydrolase / leukotriene-C4 hydrolase: 116263310.
  3-Aminopropiononitrile => gamma-Glutamyl-beta-aminopropiononitrile. 3-Aminopropiononitrile + L-Glutamate <=> gamma-Glutamyl-beta-aminopropiononitrile + H2O (R03971, EC 2.3.2.2). Catalysed by gamma-glutamyltranspeptidase / glutathione hydrolase / leukotriene-C4 hydrolase: 116263310.
  Dhurrin => (S)-4-Hydroxymandelonitrile. Dhurrin + H2O <=> (S)-4-Hydroxymandelonitrile + beta-D-Glucose (R10035, EC 3.2.1.21). Catalysed by beta-glucosidase: 116262250, 116262251, 116254290, 116254622, 116254624, 116254820, 116255773, 116255826, 116256926, 116256928, 116247791, 116258749; beta-glucosidase: 116253883, 116254256, 116255140, 116267693, 116247610, 116259709, 116260430; beta-glucosidase: 116264396, 116264888.
  Glycine <=> L-Serine. 5,10-Methylenetetrahydrofolate + Glycine + H2O <=> Tetrahydrofolate + L-Serine (R00945, EC 2.1.2.1). Catalysed by glycine hydroxymethyltransferase: 116251110, 116251372, 116253576, 116266570, 116267271, 116248452, 116260027.
  L-Phenylalanine => N-Hydroxy-L-phenylalanine. L-Phenylalanine + Oxygen + [Reduced NADPH---hemoprotein reductase] <=> N-Hydroxy-L-phenylalanine + [Oxidized NADPH---hemoprotein reductase] + H2O (R09579, EC 1.14.14.40). Catalysed by phenylalanine N-monooxygenase: 116263110.
  N-Hydroxy-L-phenylalanine => N,N-Dihydroxy-L-phenylalanine. N-Hydroxy-L-phenylalanine + Oxygen + [Reduced NADPH---hemoprotein reductase] <=> N,N-Dihydroxy-L-phenylalanine + [Oxidized NADPH---hemoprotein reductase] + H2O (R09580, EC 1.14.14.40). Catalysed by phenylalanine N-monooxygenase: 116263110.
  N,N-Dihydroxy-L-phenylalanine => (E)-Phenylacetaldoxime. N,N-Dihydroxy-L-phenylalanine <=> (E)-Phenylacetaldoxime + CO2 + H2O (R09581, EC 1.14.14.40). Catalysed by phenylalanine N-monooxygenase: 116263110.
  Mandelonitrile => Hydrogen cyanide. Mandelonitrile <=> Hydrogen cyanide + Benzaldehyde (R01767, EC 4.1.2.10). Catalysed by (R)-mandelonitrile lyase: 116250416.
  Prunasin => Mandelonitrile. Prunasin + H2O <=> Mandelonitrile + D-Glucose (R02558, EC 3.2.1.21). Catalysed by beta-glucosidase: 116262250, 116262251, 116254290, 116254622, 116254624, 116254820, 116255773, 116255826, 116256926, 116256928, 116247791, 116258749; beta-glucosidase: 116253883, 116254256, 116255140, 116267693, 116247610, 116259709, 116260430; beta-glucosidase: 116264396, 116264888.
  Amygdalin => Prunasin. Prunasin + D-Glucose <=> Amygdalin + H2O (R02985, EC 3.2.1.21). Catalysed by beta-glucosidase: 116262250, 116262251, 116254290, 116254622, 116254624, 116254820, 116255773, 116255826, 116256926, 116256928, 116247791, 116258749; beta-glucosidase: 116253883, 116254256, 116255140, 116267693, 116247610, 116259709, 116260430; beta-glucosidase: 116264396, 116264888.
  Lotaustralin => (2R)-2-Hydroxy-2-methylbutanenitrile. Lotaustralin + H2O <=> (2R)-2-Hydroxy-2-methylbutanenitrile + beta-D-Glucose (R10039, EC 3.2.1.21). Catalysed by beta-glucosidase: 116262250, 116262251, 116254290, 116254622, 116254624, 116254820, 116255773, 116255826, 116256926, 116256928, 116247791, 116258749; beta-glucosidase: 116253883, 116254256, 116255140, 116267693, 116247610, 116259709, 116260430; beta-glucosidase: 116264396, 116264888.
  Linamarin => Acetone cyanohydrin. Linamarin + H2O <=> Acetone cyanohydrin + beta-D-Glucose (R10040, EC 3.2.1.21). Catalysed by beta-glucosidase: 116262250, 116262251, 116254290, 116254622, 116254624, 116254820, 116255773, 116255826, 116256926, 116256928, 116247791, 116258749; beta-glucosidase: 116253883, 116254256, 116255140, 116267693, 116247610, 116259709, 116260430; beta-glucosidase: 116264396, 116264888.

Name of this pathway: Cyanoamino acid metabolism - Nymphaea colorata (blue-petal water lily)
KEGG pathway ncol00460
Class: Metabolism > Metabolism of other amino acids
